EMBL GEMs Oceanobacillus senegalensis Marseille P3587: Fatty acid synthesis
Organism: Oceanobacillus senegalensis Marseille P3587
4 reactions and 2 genes.
The model file names no subsystems; reactions are grouped by the subsystem or pathway that their identifiers have in BiGG, VMH, KEGG or MetaCyc, so a group may be only a fragment of its pathway.

reaction | equation | compartment | EC | gene rule | PMID
FASC200ACP: Fatty acid biosynthesis (n-C20:0) | 3 H+ + Malonyl-[acyl-carrier protein] + 2 Nicotinamide adenine dinucleotide phosphate - reduced + Octadecanoyl-ACP (n-C18:0ACP) => Acyl carrier protein + CO2 + H2O + 2 Nicotinamide adenine dinucleotide phosphate + Eicosanoyl-ACP (n-C20:0) | cytosol | - | - | -
KAS13: B-ketoacyl synthetase (octadecanoate) | Acetyl-CoA + 23 H+ + 8 Malonyl-CoA + 16 Nicotinamide adenine dinucleotide phosphate - reduced => 8 CO2 + 9 Coenzyme A + 7 H2O + 16 Nicotinamide adenine dinucleotide phosphate + Octadecanoate (n-C18:0) | cytosol | 2.3.1.41 | WP_085992747.1 and WP_085993012.1 | -
KAS17: B-ketoacyl synthetase (n-C18:1) | Acetyl-CoA + 22 H+ + 8 Malonyl-CoA + 15 Nicotinamide adenine dinucleotide phosphate - reduced => 8 CO2 + 9 Coenzyme A + 7 H2O + 15 Nicotinamide adenine dinucleotide phosphate + Octadecenoate (n-C18:1) | cytosol | - | WP_085992747.1 and WP_085993012.1 | -
KAS7: B-ketoacyl synthetase (n-C16:1) | Acetyl-CoA + 19 H+ + 7 Malonyl-CoA + 13 Nicotinamide adenine dinucleotide phosphate - reduced => 7 CO2 + 8 Coenzyme A + 6 H2O + Hexadecenoate (n-C16:1) + 13 Nicotinamide adenine dinucleotide phosphate | cytosol | - | WP_085992747.1 and WP_085993012.1 | -